A KEGG organism pathway
Organism: Bacillus smithii (Prokaryotes > Bacteria > Bacilli > Bacillus)
Genes are placed on KEGG's reference pathway by orthology. The organism may not use every step.

Genes
BSM4216_0471: Undecaprenyl-phosphate N-acetylglucosaminyl 1-phosphate transferase [K02851; EC 2.7.8.33, 2.7.8.35]

The pathway described above: O-Antigen repeat unit biosynthesis - Bacillus smithii
KEGG pathway bsm00542
Class: Metabolism > Glycan biosynthesis and metabolism
